MapMan bin: Protein modification > glycosylation > N-linked glycosylation > oligosaccharyl transferase (OST) complex
Species: Ananas comosus
Database: MapMan bin assignment (PLAZA 5.0)
Identifier: 18.1.1.5
Parent bin: Protein modification > glycosylation > N-linked glycosylation
Child terms with annotated genes: Protein modification > glycosylation > N-linked glycosylation > oligosaccharyl transferase (OST) complex > component OST1 (2); Protein modification > glycosylation > N-linked glycosylation > oligosaccharyl transferase (OST) complex > component OST2 (1); Protein modification > glycosylation > N-linked glycosylation > oligosaccharyl transferase (OST) complex > component OST3/6 (1); Protein modification > glycosylation > N-linked glycosylation > oligosaccharyl transferase (OST) complex > component OST4 (2); Protein modification > glycosylation > N-linked glycosylation > oligosaccharyl transferase (OST) complex > component DGL1 (3); Protein modification > glycosylation > N-linked glycosylation > oligosaccharyl transferase (OST) complex > component HAP6 (1); Protein modification > glycosylation > N-linked glycosylation > oligosaccharyl transferase (OST) complex > component STT3 (2)

Protein modification > glycosylation > N-linked glycosylation > oligosaccharyl transferase (OST) complex > component OST1 (2):
- Aco025276
- LOC109703472 (dolichyl-diphosphooligosaccharide--protein glycosyltransferase subunit 1B)

Protein modification > glycosylation > N-linked glycosylation > oligosaccharyl transferase (OST) complex > component OST2 (1):
LOC109727356

Protein modification > glycosylation > N-linked glycosylation > oligosaccharyl transferase (OST) complex > component OST3/6 (1):
- LOC109712582 (probable dolichyl-diphosphooligosaccharide--protein glycosyltransferase subunit 3)

Protein modification > glycosylation > N-linked glycosylation > oligosaccharyl transferase (OST) complex > component OST4 (2):
Aco000159, Aco004032

Protein modification > glycosylation > N-linked glycosylation > oligosaccharyl transferase (OST) complex > component DGL1 (3):
- Aco020445
- Aco021857
- Aco029369

Protein modification > glycosylation > N-linked glycosylation > oligosaccharyl transferase (OST) complex > component HAP6 (1):
Aco002283

Protein modification > glycosylation > N-linked glycosylation > oligosaccharyl transferase (OST) complex > component STT3 (2):
- Aco005622
- LOC109729059 (dolichyl-diphosphooligosaccharide--protein glycosyltransferase subunit STT3B)
